Pathway: Carbon fixation pathways in prokaryotes - Mesorhizobium opportunistum
KEGG pathway mop00720
Organism: Mesorhizobium opportunistum (Prokaryotes > Bacteria > Alphaproteobacteria > Mesorhizobium)
Derived from the reference map by orthology, which does not show that the pathway is active here.
Class: Metabolism > Energy metabolism

[Reductive citrate cycle (Arnon-Buchanan cycle) (module M00173, partly present)]
1. Acetyl-CoA => Pyruvate. Reaction R01196 or R10866. No gene is listed for this step.
2. Pyruvate => Phosphoenolpyruvate. ATP + Pyruvate + Orthophosphate <=> AMP + Phosphoenolpyruvate + Diphosphate (R00206, EC 2.7.9.1). Catalysed by pyruvate, orthophosphate dikinase: Mesop_5483.
3. Phosphoenolpyruvate => Oxaloacetate. Reaction R00345. No gene is listed for this step.
Alternative to steps 2-3: Pyruvate => Oxaloacetate. ATP + Pyruvate + HCO3- <=> ADP + Orthophosphate + Oxaloacetate (R00344, EC 6.4.1.1). Catalysed by pyruvate carboxylase: Mesop_1269.
4. Oxaloacetate => (S)-Malate. (S)-Malate + NAD+ <=> Oxaloacetate + NADH + H+ (R00342, EC 1.1.1.37). Catalysed by malate dehydrogenase: Mesop_1025.
5. (S)-Malate <=> Fumarate. (S)-Malate <=> Fumarate + H2O (R01082, EC 4.2.1.2). Catalysed by fumarate hydratase, class I: Mesop_6263; fumarate hydratase, class II: Mesop_4409, Mesop_5136.
6. Fumarate <=> Succinate. Quinone + Succinate <=> Hydroquinone + Fumarate (R02164, EC 1.3.5.1). Catalysed by succinate dehydrogenase flavoprotein subunit: Mesop_1057; succinate dehydrogenase iron-sulfur subunit: Mesop_1059; succinate dehydrogenase cytochrome b subunit: Mesop_1055; succinate dehydrogenase membrane anchor subunit: Mesop_1056.
7. Succinate => Succinyl-CoA. ATP + Succinate + CoA <=> ADP + Orthophosphate + Succinyl-CoA (R00405, EC 6.2.1.5). Catalysed by succinyl-CoA synthetase alpha subunit: Mesop_1029; succinyl-CoA synthetase beta subunit: Mesop_1026.
8. Succinyl-CoA => 2-Oxoglutarate. Reaction R01197. No gene is listed for this step.
9. 2-Oxoglutarate => Isocitrate. Isocitrate + NADP+ <=> 2-Oxoglutarate + CO2 + NADPH + H+ (R00267, EC 1.1.1.42). Catalysed by isocitrate dehydrogenase: Mesop_4819.
10. Isocitrate => cis-Aconitate. Isocitrate <=> cis-Aconitate + H2O (R01900, EC 4.2.1.3). Catalysed by aconitate hydratase: Mesop_1004.
11. cis-Aconitate => Citrate. Citrate <=> cis-Aconitate + H2O (R01325, EC 4.2.1.3). Catalysed by aconitate hydratase: Mesop_1004.
12. Citrate => (3S)-Citryl-CoA. Reaction R01322. No gene is listed for this step.
13. (3S)-Citryl-CoA => Oxaloacetate + Acetyl-CoA. Reaction R00354. No gene is listed for this step.

[Further reactions]
Acetyl-CoA => Malonyl-CoA. ATP + Acetyl-CoA + HCO3- <=> ADP + Orthophosphate + Malonyl-CoA (R00742, EC 6.4.1.2). Catalysed by acetyl-CoA carboxylase, biotin carboxylase subunit: Mesop_2809, Mesop_4689; acetyl-CoA carboxylase carboxyl transferase subunit alpha: Mesop_1552; acetyl-CoA carboxylase carboxyl transferase subunit beta: Mesop_0410; acetyl-CoA carboxylase biotin carboxyl carrier protein: Mesop_2808, Mesop_2810, Mesop_4688.
(S)-Methylmalonyl-CoA => (R)-Methylmalonyl-CoA. (R)-Methylmalonyl-CoA <=> (S)-Methylmalonyl-CoA (R02765, EC 5.1.99.1). Catalysed by methylmalonyl-CoA/ethylmalonyl-CoA epimerase: Mesop_3699.
(R)-Methylmalonyl-CoA <=> Succinyl-CoA (R00833, EC 5.4.99.2). Catalysed by methylmalonyl-CoA mutase: Mesop_5422, Mesop_5423.
L-Malyl-CoA <=> Acetyl-CoA + Glyoxylate (R00473, EC 4.1.3.24). Catalysed by malyl-CoA/(S)-citramalyl-CoA lyase: Mesop_3793.
Propanoyl-CoA => L-erythro-3-Methylmalyl-CoA. Propanoyl-CoA + Glyoxylate <=> L-erythro-3-Methylmalyl-CoA (R00934, EC 4.1.3.24). Catalysed by malyl-CoA/(S)-citramalyl-CoA lyase: Mesop_3793.
3-Methylfumaryl-CoA => (3S)-Citramalyl-CoA. 3-Methylfumaryl-CoA + H2O <=> (3S)-Citramalyl-CoA (R09282, EC 4.2.1.153). Catalysed by 3-methylfumaryl-CoA hydratase: Mesop_2795.
(3S)-Citramalyl-CoA <=> Acetyl-CoA + Pyruvate (R00237, EC 4.1.3.25). Catalysed by malyl-CoA/(S)-citramalyl-CoA lyase: Mesop_3793.
Acetoacetyl-CoA => Acetyl-CoA. 2 Acetyl-CoA <=> CoA + Acetoacetyl-CoA (R00238, EC 2.3.1.9). Catalysed by acetyl-CoA C-acetyltransferase: Mesop_1352, Mesop_5429, Mesop_6650.
Formate + Tetrahydrofolate => 10-Formyltetrahydrofolate. Tetrahydrofolate + Formate + ATP <=> ADP + Orthophosphate + 10-Formyltetrahydrofolate (R00943, EC 6.3.4.3). Catalysed by formate--tetrahydrofolate ligase: Mesop_2230.
10-Formyltetrahydrofolate => 5,10-Methenyltetrahydrofolate. 5,10-Methenyltetrahydrofolate + H2O <=> 10-Formyltetrahydrofolate + H+ (R01655, EC 3.5.4.9). Catalysed by methylenetetrahydrofolate dehydrogenase (NADP+) / methenyltetrahydrofolate cyclohydrolase: Mesop_2536, Mesop_2702.
5,10-Methenyltetrahydrofolate => 5,10-Methylenetetrahydrofolate. 5,10-Methylenetetrahydrofolate + NADP+ <=> 5,10-Methenyltetrahydrofolate + NADPH (R01220, EC 1.5.1.5). Catalysed by methylenetetrahydrofolate dehydrogenase (NADP+) / methenyltetrahydrofolate cyclohydrolase: Mesop_2536, Mesop_2702.
5,10-Methylenetetrahydrofolate => 5-Methyltetrahydrofolate. 5-Methyltetrahydrofolate + NAD+ <=> 5,10-Methylenetetrahydrofolate + NADH + H+ (R07168, EC 1.5.1.54). Catalysed by methylenetetrahydrofolate reductase (NADH): Mesop_3512, Mesop_3855.
Acetyl phosphate <=> Acetate. ATP + Acetate <=> ADP + Acetyl phosphate (R00315, EC 2.7.2.1). Catalysed by acetate kinase: Mesop_2999.
Acetate => Acetyl-CoA. ATP + Acetate + CoA <=> AMP + Diphosphate + Acetyl-CoA (R00235, EC 6.2.1.1). Catalysed by acetyl-CoA synthetase: Mesop_1191, Mesop_3215.
